Tetrahydrofolate interconversion in Ixodes ricinus

Class: One-carbon metabolism. Proteins placed by automatic annotation (unreviewed entries).

Member: glycine hydroxymethyltransferase (EC 2.1.2.1). Genes: V5HAZ4, V5HQZ5, A0A131XZW7
  (6R)-5,10-methylene-5,6,7,8-tetrahydrofolate + glycine + H2O = (6S)-5,6,7,8-tetrahydrofolate + L-serine [RHEA:15481]
Other members. Genes: V5GNG3, V5HTD8, A0A090XDT2, A0A0K8RCW3, A0A131Y4L7
